EMBL GEMs Halolactibacillus alkaliphilus CGMCC 1 6843: Glyoxylate Metabolism
Organism: Halolactibacillus alkaliphilus CGMCC 1 6843
3 reactions and 2 genes.
The model file names no subsystems; reactions are grouped by the subsystem or pathway that their identifiers have in BiGG, VMH, KEGG or MetaCyc, so a group may be only a fragment of its pathway.

- ATP + (R)-Glycerate => 3-Phospho-D-glycerate + ADP + H+ in the cytosol. Glycerate kinase (EC 2.7.1.31), encoded by WP_089800569.1.
- Glyoxylate + H+ + NADH => Glycolate + NAD+ in the cytosol. Glycolate dehydrogenase (NAD) (EC 1.1.1.79), encoded by WP_089803622.1.
- Glyoxylate + H+ + NADPH => Glycolate + NADP+ in the cytosol. Glycolate dehydrogenase (NADP) (EC 1.1.1.79), encoded by WP_089803622.1.

Genes: WP_089800569.1, WP_089803622.1